Coenzyme A biosynthesis in Arthrobacter cheniae

Class: Cofactor biosynthesis. Proteins placed by automatic annotation (unreviewed entries).

Sub-pathway: CoA from (R)-pantothenate
Step 1 of 5: pantothenate kinase (EC 2.7.1.33). Genes: coaA (D6T63_00270, A0A3A5MH82)
  (R)-pantothenate + ATP = (R)-4'-phosphopantothenate + ADP + H(+) [RHEA:16373]
Step 3 of 5: phosphopantothenoylcysteine decarboxylase (EC 4.1.1.36); phosphopantothenate--cysteine ligase (CTP) (EC 6.3.2.5). Genes: coaBC (D6T63_03795, A0A3A5M466)
  N-[(R)-4-phosphopantothenoyl]-L-cysteine + H(+) = (R)-4'-phosphopantetheine + CO2 [RHEA:16793]
  (R)-4'-phosphopantothenate + L-cysteine + CTP = N-[(R)-4-phosphopantothenoyl]-L-cysteine + CMP + diphosphate + H(+) [RHEA:19397]
Step 4 of 5: pantetheine-phosphate adenylyltransferase (EC 2.7.7.3). Genes: coaD (D6T63_04590, A0A3A5M913)
  (R)-4'-phosphopantetheine + ATP + H(+) = 3'-dephospho-CoA + diphosphate [RHEA:19801]
Step 5 of 5: dephospho-CoA kinase (EC 2.7.1.24). Genes: coaE (D6T63_10555, A0A3A5M3G9)
  3'-dephospho-CoA + ATP = ADP + CoA + H(+) [RHEA:18245]
